One subsystem of AGORA2 Bacteroides thetaiotaomicron 3731, a genome-scale metabolic model of Bacteroides thetaiotaomicron 3731, version 2.01: 12 reactions and 19 genes.

1. Carbamoyl-Phosphate Synthase (Glutamine-Hydrolysing), EC 6.3.5.5
   2 ATP + L-glutamine + H2O + Bicarbonate -> 2 ADP + Carbamoyl phosphate + L-glutamate + 2 H+ + phosphate  (cytosol)
   Genes: (Bacteroides_thetaiotaomicron_3731.RAST.CDS.827 or Bacteroides_thetaiotaomicron_3731.RAST.CDS.5721) and Bacteroides_thetaiotaomicron_3731.RAST.CDS.826

2. aspartate carbamoyltransferase, EC 2.1.3.2
   L-aspartate + Carbamoyl phosphate -> N-Carbamoyl-L-aspartate + H+ + phosphate  (cytosol)
   Genes: Bacteroides_thetaiotaomicron_3731.RAST.CDS.3278 or Bacteroides_thetaiotaomicron_3731.RAST.CDS.3277

3. Dihydroorotase, EC 3.5.2.3
   (S)-dihydroorotate + H2O <-> N-Carbamoyl-L-aspartate + H+  (cytosol)
   Genes: Bacteroides_thetaiotaomicron_3731.RAST.CDS.5048

4. CTP Synthase (Glutamine), EC 6.3.4.2
   ATP + L-glutamine + H2O + UTP -> ADP + CTP + L-glutamate + 2 H+ + phosphate  (cytosol)
   Genes: Bacteroides_thetaiotaomicron_3731.RAST.CDS.871

5. dihydoorotic acid dehydrogenase (quinone8), EC 1.3.5.2
   (S)-dihydroorotate + Ubiquinone-8 -> Orotate + Ubiquinol-8  (cytosol)
   Genes: (Bacteroides_thetaiotaomicron_3731.RAST.CDS.2154 and Bacteroides_thetaiotaomicron_3731.RAST.CDS.2155) or Bacteroides_thetaiotaomicron_3731.RAST.CDS.4632

6. Orotidine-5-phosphate pyrophosphate phosphoribosyltransferase, EC 2.4.2.10
   Orotate + 5-Phospho-alpha-D-ribose 1-diphosphate -> Orotidine 5-phosphate + Diphosphate  (cytosol)
   Genes: Bacteroides_thetaiotaomicron_3731.RAST.CDS.2634

7. Orotidine-5-Phosphate Decarboxylase, EC 4.1.1.23
   H+ + Orotidine 5-phosphate -> CO2 + UMP  (cytosol)
   Genes: Bacteroides_thetaiotaomicron_3731.RAST.CDS.290

8. dihydroorotic acid (menaquinone-8), EC 1.3.5.2
   (S)-dihydroorotate + Menaquinone 8 -> Menaquinol 8 + Orotate  (cytosol)
   Genes: (Bacteroides_thetaiotaomicron_3731.RAST.CDS.2155 and Bacteroides_thetaiotaomicron_3731.RAST.CDS.2154) or Bacteroides_thetaiotaomicron_3731.RAST.CDS.4632

9. Uridine Kinase (ATP:Uridine), EC 2.7.1.213, 2.7.1.48
   ATP + Uridine -> ADP + H+ + UMP  (cytosol)
   Genes: Bacteroides_thetaiotaomicron_3731.RAST.CDS.2321 or Bacteroides_thetaiotaomicron_3731.RAST.CDS.3716

10. uridine kinase (GTP:Uridine), EC 2.7.1.48
   GTP + Uridine -> GDP + H+ + UMP  (cytosol)
   Genes: Bacteroides_thetaiotaomicron_3731.RAST.CDS.3716 or Bacteroides_thetaiotaomicron_3731.RAST.CDS.2321

11. uridine kinase (ITP:Uridine), EC 2.7.1.48
   ITP(3-) + Uridine -> H+ + IDP(3-) + UMP  (cytosol)
   Genes: Bacteroides_thetaiotaomicron_3731.RAST.CDS.2321 or Bacteroides_thetaiotaomicron_3731.RAST.CDS.3716

12. yUMP synthetase, EC 4.2.1.70
   alpha-D-Ribose 5-phosphate + uracil <-> H2O + Pseudouridine 5-phosphate  (cytosol)
   Genes: (Bacteroides_thetaiotaomicron_3731.RAST.CDS.4116 and Bacteroides_thetaiotaomicron_3731.RAST.CDS.324) or (unknown gene and Bacteroides_thetaiotaomicron_3731.RAST.CDS.5715 and unknown genes and Bacteroides_thetaiotaomicron_3731.RAST.CDS.968 and Bacteroides_thetaiotaomicron_3731.RAST.CDS.4334)

Genes: Bacteroides_thetaiotaomicron_3731.RAST.CDS.3278, Bacteroides_thetaiotaomicron_3731.RAST.CDS.3277, Bacteroides_thetaiotaomicron_3731.RAST.CDS.827, Bacteroides_thetaiotaomicron_3731.RAST.CDS.5721, Bacteroides_thetaiotaomicron_3731.RAST.CDS.826, Bacteroides_thetaiotaomicron_3731.RAST.CDS.871, Bacteroides_thetaiotaomicron_3731.RAST.CDS.2154, Bacteroides_thetaiotaomicron_3731.RAST.CDS.2155, Bacteroides_thetaiotaomicron_3731.RAST.CDS.4632, Bacteroides_thetaiotaomicron_3731.RAST.CDS.5048, Bacteroides_thetaiotaomicron_3731.RAST.CDS.290, Bacteroides_thetaiotaomicron_3731.RAST.CDS.2634, Bacteroides_thetaiotaomicron_3731.RAST.CDS.2321, Bacteroides_thetaiotaomicron_3731.RAST.CDS.3716, Bacteroides_thetaiotaomicron_3731.RAST.CDS.4116, Bacteroides_thetaiotaomicron_3731.RAST.CDS.324, Bacteroides_thetaiotaomicron_3731.RAST.CDS.5715, Bacteroides_thetaiotaomicron_3731.RAST.CDS.968, Bacteroides_thetaiotaomicron_3731.RAST.CDS.4334

Subsystem: Pyrimidine synthesis